EMBL GEMs Ornithinimicrobium pekingense DSM 21552: Nucleotide Metabolism
Organism: Ornithinimicrobium pekingense DSM 21552
3 reactions and 3 genes.
The model file names no subsystems; reactions are grouped by the subsystem or pathway that their identifiers have in BiGG, VMH, KEGG or MetaCyc, so a group may be only a fragment of its pathway.

reaction | equation | compartment | EC | gene rule | PMID
Adenylate kinase (Inorganic triphosphate) | AMP + Inorganic triphosphate ⇌ ADP + Diphosphate | cytosol | 2.7.4.3 | WP_022919816.1 | -
CTP synthase  NH3 | ATP + Ammonium + UTP → ADP + CTP + 2 H+ + Phosphate | cytosol | 6.3.4.2 | WP_022921911.1 | -
5-Methylcytosine aminohydrolase | H+ + H2O + 5-Methylcytosine ⇌ Ammonium + Thymine | cytosol | 3.5.4.1 | WP_022922117.1 | -